Acarbose and validamycin biosynthesis - Phaeobacter bryozoorum
KEGG pathway pbrz00525
Organism: Phaeobacter bryozoorum (Prokaryotes > Bacteria > Alphaproteobacteria > Phaeobacter)
Derived from the reference map by orthology, which does not show that the pathway is active here.
Only part of this genome's gene assignments is listed here.
Class: Metabolism > Biosynthesis of other secondary metabolites

[Reactions]
dTDP-glucose => dTDP-4-oxo-6-deoxy-D-glucose. dTDP-glucose <=> dTDP-4-oxo-6-deoxy-D-glucose + H2O (R06513, EC 4.2.1.46). Catalysed by dTDP-glucose 4,6-dehydratase: rfbB (ACEQPH_18820).
